Organism: Sphingomonas gellani. Proteins placed by automatic annotation (unreviewed entries).

Sub-pathway: 7,8-diaminononanoate from 8-amino-7-oxononanoate (SAM route)
Step 1 of 1: adenosylmethionine--8-amino-7-oxononanoate transaminase (EC 2.6.1.62). Genes: bioA (SAMN05192583_2445, A0A1H8F8C2)
  (8S)-8-amino-7-oxononanoate + S-adenosyl-L-methionine = S-adenosyl-4-methylsulfanyl-2-oxobutanoate + (7R,8S)-7,8-diammoniononanoate [RHEA:16861]

Sub-pathway: biotin from 7,8-diaminononanoate
Step 1 of 2: dethiobiotin synthase (EC 6.3.3.3). Genes: bioD (SAMN05192583_2446, A0A1H8F7I0)
  (7R,8S)-7,8-diammoniononanoate + CO2 + ATP = (4R,5S)-dethiobiotin + ADP + phosphate + 3 H(+) [RHEA:15805]
  (7R,8S)-8-amino-7-(carboxyamino)nonanoate + ATP = (4R,5S)-dethiobiotin + ADP + phosphate + H(+) [RHEA:63684]
Step 2 of 2: biotin synthase (EC 2.8.1.6). Genes: bioB (SAMN05192583_1279, A0A1H8BBL8)
  (4R,5S)-dethiobiotin + (sulfur carrier)-SH + 2 reduced [2Fe-2S]-[ferredoxin] + 2 S-adenosyl-L-methionine = (sulfur carrier)-H + biotin + 2 5'-deoxyadenosine + 2 L-methionine + 2 oxidized [2Fe-2S]-[ferredoxin] [RHEA:22060]

Pathway: biotin biosynthesis (cofactor biosynthesis) in Sphingomonas gellani.
